Acyl chain remodelling of PE

Organism: Canis familiaris
Source: Reactome R-CFA-1482839; GO: phosphatidylethanolamine acyl-chain remodeling (GO:0036152)

Inferred computationally, by protein orthology, from the curated human pathway; names of forms and residue numbers follow that pathway's proteins.

Evidence (PubMed): 18195019, 18458083, 20705608, 12359733, 18287005

Parent pathway: Glycerophospholipid biosynthesis

Steps, following the curated links (steps without a link are placed after those that make their inputs), forming a cycle whose starting point here is arbitrary:

Reaction 1: 2-acyl LPE is acylated to PE by LPEAT
Equation: acyl-CoA [cytosol] + 2-acyl LPE [endoplasmic reticulum membrane] -> PE [endoplasmic reticulum membrane] + CoA-SH [cytosol]
Catalysed by: LPEAT [endoplasmic reticulum membrane], 2-acylglycerol-3-phosphate O-acyltransferase activity (EC 2.3.1.52)
Where:
  2-acyl LPE = 2-acyl-sn-glycero-3-phosphoethanolamine
  PE = phosphatidylethanolamine zwitterion
  CoA-SH = coenzyme A(4-)
  LPEAT = any of MBOAT1, MBOAT2, LPCAT3, LPCAT4
Evidence (PubMed): 18772128, 18195019, 18458083, 19351971, 18781350, 18287005
Followed by: step 4, step 2, step 5
Leads on, in another pathway, to: PE is methylated to PC by PEMT (in Synthesis of PC); PE is converted to PS by PTDSS2 (in Synthesis of PS)

Reaction 2: PE is hydrolyzed to 1-acyl LPE by PLA2[3]
Equation: PE [endoplasmic reticulum membrane] + H2O [cytosol] -> 1-acyl LPE [endoplasmic reticulum membrane] + LCFA(-) [endoplasmic reticulum membrane]
Catalysed by: PNPLA8 [endoplasmic reticulum membrane], A2-type glycerophospholipase activity (EC 3.1.1.4)
Where:
  1-acyl LPE = 1-acyl-sn-glycero-3-phosphoethanolamine
  LCFA(-) = long-chain fatty acid anion
Evidence (PubMed): 15695510, 2925633, 12359733
Follows, from another pathway: CDP-ETA and DAG are converted to PE by CEPT1/EPT1 (in Synthesis of PE)
Followed by: step 3

Reaction 3: 1-acyl LPE is acylated to PE by LPEAT
Equation: acyl-CoA [cytosol] + 1-acyl LPE [endoplasmic reticulum membrane] -> PE [endoplasmic reticulum membrane] + CoA-SH [cytosol]
Catalysed by: LPEAT [endoplasmic reticulum membrane], 1-acylglycerol-3-phosphate O-acyltransferase activity (EC 2.3.1.51)
Evidence (PubMed): 18195019, 18772128, 18458083, 19351971, 18781350, 18287005
Followed by: step 4, step 2, step 5
Leads on, in another pathway, to: PE is methylated to PC by PEMT (in Synthesis of PC); PE is converted to PS by PTDSS2 (in Synthesis of PS)

Reaction 4: PE is hydrolyzed to 2-acyl LPE by PLA2[4]
Equation: PE [endoplasmic reticulum membrane] + H2O [cytosol] -> 2-acyl LPE [endoplasmic reticulum membrane] + LCFA(-) [endoplasmic reticulum membrane]
Catalysed by: PLA2(4) [cytosol], glycerophospholipid phospholipase A1 activity (EC 3.1.1.32)
Where:
  PLA2(4) = any of PLA2G4A:Ca2+, PLA2G4D, PLA2G4E, PLA2G4F
  PLA2G4A:Ca2+ = complex of 2 Ca2+, PLA2G4A
Evidence (PubMed): 20705608
Follows, from another pathway: CDP-ETA and DAG are converted to PE by CEPT1/EPT1 (in Synthesis of PE)
Followed by: step 1

Reaction 5: PE is hydrolyzed to 1-acyl LPE by PLA2[2]
Equation: PE [endoplasmic reticulum membrane] + H2O [cytosol] -> 1-acyl LPE [endoplasmic reticulum membrane] + LCFA(-) [endoplasmic reticulum membrane]
Catalysed by: PLA2(2) [cytosol], A2-type glycerophospholipase activity (EC 3.1.1.4)
Where:
  PLA2(2) = any of PLA2G4A:Ca2+, PLA2G4B, PLA2G4D, PLA2G4E, PLA2G4F, PLA2G6, PLAAT3, PLBD1
Evidence (PubMed): 19019078, 16617059, 10092647, 19501189, 15944408, 20705608, 18614531, 10336645, 9417066
Follows, from another pathway: CDP-ETA and DAG are converted to PE by CEPT1/EPT1 (in Synthesis of PE)
Followed by: step 3

Reaction 6: HRASLS transfer acyl group from PC to PE to form NAPE
Equation: PC + PE -> LysoPtdCho + NAPE
Location: endoplasmic reticulum membrane
Catalysed by: HRASLS [cytosol], acyltransferase activity (EC 2.3)
Where:
  PC = 1,2-diacyl-sn-glycero-3-phosphocholine
  LysoPtdCho = 1-O-acyl-sn-glycero-3-phosphocholine
  NAPE = N-acylphosphatidylethanolamine
  HRASLS = any of PLAAT3, PLAAT4, PLAAT1, PLAAT5
Evidence (PubMed): 22825852, 26503625, 22605381
Follows, from another pathway: CDP-Cho and DAG are converted to PC by CEPT1 at the ER membrane (in Synthesis of PC)
Followed by: step 7

Reaction 7: ABHD4 hydrolyses NAPE
Equation: NAPE [endoplasmic reticulum membrane] + H2O [cytosol] -> acyl group [endoplasmic reticulum membrane] + GPAEA [endoplasmic reticulum membrane]
Catalysed by: ABHD4 [endoplasmic reticulum membrane], hydrolase activity (EC 3)
Where:
  GPAEA = N-arachidonoylphosphatidylethanolamine
Evidence (PubMed): 16818490

Reaction 8: PE is hydrolyzed to 1-acyl LPE by PLA2[16]
Equation: H2O [extracellular region] + PE [plasma membrane] -> LCFA(-) [plasma membrane] + 1-acyl LPE [plasma membrane]
Catalysed by: PLA2(16) [extracellular region], A2-type glycerophospholipase activity (EC 3.1.1.4)
Inhibited by: PLA2R1(21-?) [extracellular region]
Where:
  PLA2(16) = any of PLA2G1B:Ca2+, PLA2G2D:Ca2+, PLA2G2E:Ca2+, PLA2G2F:Ca2+, PLA2G3:Ca2+, PLA2G5:Ca2+, PLA2G10:Ca2+, PLA2G12A:Ca2+
  PLA2G1B:Ca2+ = complex of PLA2G1B, Ca2+
  PLA2G2D:Ca2+ = complex of PLA2G2D, Ca2+
  PLA2G2E:Ca2+ = complex of PLA2G2E, Ca2+
  PLA2G2F:Ca2+ = complex of PLA2G2F, Ca2+
  PLA2G3:Ca2+ = complex of PLA2G3, Ca2+
  PLA2G5:Ca2+ = complex of Ca2+, PLA2G5
  PLA2G10:Ca2+ = complex of Ca2+, PLA2G10
  PLA2G12A:Ca2+ = complex of PLA2G12A, Ca2+
Evidence (PubMed): 9188469, 15863501, 8300559, 11031251, 11112443, 12359733, 10681567, 10455175, 2925608, 11830583, 7060561, 12522102, 12161451

Genes (26): ABHD4, LPCAT3, LPCAT4, MBOAT1, MBOAT2, PLA2G10, PLA2G12A, PLA2G1B, PLA2G2D, PLA2G2E, PLA2G2F, PLA2G3, PLA2G4A, PLA2G4B, PLA2G4D, PLA2G4E, PLA2G4F, PLA2G5, PLA2G6, PLA2R1, PLAAT1, PLAAT3, PLAAT4, PLAAT5, PLBD1, PNPLA8